MapMan bin: External stimuli response > light > UV-A/blue light
Species: Lactuca sativa
Database: MapMan bin assignment (PLAZA 5.0)
Identifier: 26.1.2
Parent bin: External stimuli response > light
Child terms with annotated genes: External stimuli response > light > UV-A/blue light > cryptochrome-mediated photoperception (26); External stimuli response > light > UV-A/blue light > phototropin-mediated photoperception (11); External stimuli response > light > UV-A/blue light > zeitlupe-mediated photoperception (5); External stimuli response > light > UV-A/blue light > PLP-mediated photoperception (1)

External stimuli response > light > UV-A/blue light > cryptochrome-mediated photoperception (26):
Lsat_1_v5_gn_1_3881 Lsat_1_v5_gn_1_681 Lsat_1_v5_gn_1_70060 Lsat_1_v5_gn_2_76540 Lsat_1_v5_gn_3_120400 Lsat_1_v5_gn_3_50120 Lsat_1_v5_gn_3_58900 Lsat_1_v5_gn_4_106001 Lsat_1_v5_gn_4_16500 Lsat_1_v5_gn_4_83840 Lsat_1_v5_gn_5_10781 Lsat_1_v5_gn_5_119080 Lsat_1_v5_gn_5_163941 Lsat_1_v5_gn_5_164760 Lsat_1_v5_gn_5_17640 Lsat_1_v5_gn_5_178960 Lsat_1_v5_gn_6_58420 Lsat_1_v5_gn_7_91021 Lsat_1_v5_gn_8_162041 Lsat_1_v5_gn_8_31220 Lsat_1_v5_gn_8_36721 Lsat_1_v5_gn_8_77040 Lsat_1_v5_gn_9_17741 Lsat_1_v5_gn_9_20540 Lsat_1_v5_gn_9_28401
Lsat_1_v5_gn_9_41700

External stimuli response > light > UV-A/blue light > phototropin-mediated photoperception (11):
Lsat_1_v5_gn_8_99841, Lsat_1_v5_gn_8_53241, Lsat_1_v5_gn_5_72361, Lsat_1_v5_gn_8_53121, Lsat_1_v5_gn_9_13500, Lsat_1_v5_gn_4_9921, Lsat_1_v5_gn_8_99360, Lsat_1_v5_gn_5_166280, Lsat_1_v5_gn_4_108360, Lsat_1_v5_gn_8_99781, Lsat_1_v5_gn_5_40001

External stimuli response > light > UV-A/blue light > zeitlupe-mediated photoperception (5):
Lsat_1_v5_gn_3_106121 Lsat_1_v5_gn_6_101520 Lsat_1_v5_gn_7_54981 Lsat_1_v5_gn_8_68061 Lsat_1_v5_gn_9_42181

External stimuli response > light > UV-A/blue light > PLP-mediated photoperception (1):
Lsat_1_v5_gn_8_54041
